DUMP biosynthesis in Pseudo-nitzschia multistriata

Class: Pyrimidine metabolism. Proteins placed by automatic annotation (unreviewed entries).

Other members. Genes: PSNMU_V1.4_AUG-EV-PASAV3_0024560 (A0A448Z119)
